Pyrimidine metabolism - Streptomyces gilvosporeus
KEGG pathway sgv00240
Organism: Streptomyces gilvosporeus (Prokaryotes > Bacteria > Actinomycetota > Streptomyces)
Projected from a reference pathway through KEGG orthologs, so not all of it need apply to this organism.
Class: Metabolism > Nucleotide metabolism

Pyrimidine deoxyribonucleotide biosynthesis, UDP => dTTP (module M00938, complete in this genome)
(1) UDP => dUDP. dUDP + Thioredoxin disulfide + H2O <=> Thioredoxin + UDP (R02018, EC 1.17.4.1). Catalysed by ribonucleoside-diphosphate reductase alpha chain: B1H19_27005, B1H19_29650; ribonucleoside-diphosphate reductase beta chain: B1H19_27000.
(2) dUDP <=> dUTP. ATP + dUDP <=> ADP + dUTP (R02331, EC 2.7.4.6). Catalysed by nucleoside-diphosphate kinase: B1H19_14995.
(3) dUTP => dUMP. dUTP + H2O <=> dUMP + Diphosphate (R02100, EC 3.6.1.23). Catalysed by dUTP diphosphatase: B1H19_29995.
(4) dUMP => dTMP. 5,10-Methylenetetrahydrofolate + dUMP + NADPH + H+ <=> Tetrahydrofolate + dTMP + NADP+ (R06613, EC 2.1.1.148). Catalysed by thymidylate synthase (FAD): B1H19_29300.
(5) dTMP => dTDP. ATP + dTMP <=> ADP + dTDP (R02094, EC 2.7.4.9). Catalysed by dTMP kinase: B1H19_19100, B1H19_23120.
(6) dTDP <=> dTTP. ATP + dTDP <=> ADP + dTTP (R02093, EC 2.7.4.6). Catalysed by nucleoside-diphosphate kinase: B1H19_14995.

Pyrimidine ribonucleotide biosynthesis, UMP => UDP/UTP,CDP/CTP (module M00052, complete in this genome)
(1) UMP <=> UDP. ATP + UMP <=> ADP + UDP (R00158, EC 2.7.4.22). Catalysed by uridylate kinase: B1H19_28875.
(2) UDP <=> UTP. ATP + UDP <=> ADP + UTP (R00156, EC 2.7.4.6). Catalysed by nucleoside-diphosphate kinase: B1H19_14995.
(3) UTP => CTP. ATP + UTP + Ammonia <=> ADP + Orthophosphate + CTP (R00571, EC 6.3.4.2). Catalysed by CTP synthase: B1H19_10885. Alternatively: ATP + UTP + L-Glutamine + H2O <=> ADP + Orthophosphate + CTP + L-Glutamate (R00573, EC 6.3.4.2). Catalysed by CTP synthase: B1H19_10885.
(4) CTP <=> CDP. ATP + CDP <=> ADP + CTP (R00570, EC 2.7.4.6). Catalysed by nucleoside-diphosphate kinase: B1H19_14995.

Deoxyribonucleotide biosynthesis, ADP/GDP/CDP/UDP => dATP/dGTP/dCTP/dUTP (module M00053, complete in this genome)
(1) ADP => dADP. dADP + Thioredoxin disulfide + H2O <=> Thioredoxin + ADP (R02017, EC 1.17.4.1). Catalysed by ribonucleoside-diphosphate reductase alpha chain: B1H19_27005, B1H19_29650; ribonucleoside-diphosphate reductase beta chain: B1H19_27000.
(2) dADP => dATP. ATP + dADP <=> ADP + dATP (R01137, EC 2.7.4.6). Catalysed by nucleoside-diphosphate kinase: B1H19_14995.
(3) New starting compound: GDP => dGDP. dGDP + Thioredoxin disulfide + H2O <=> GDP + Thioredoxin (R02019, EC 1.17.4.1). Catalysed by ribonucleoside-diphosphate reductase alpha chain: B1H19_27005, B1H19_29650; ribonucleoside-diphosphate reductase beta chain: B1H19_27000.
(4) dGDP => dGTP. ATP + dGDP <=> ADP + dGTP (R01857, EC 2.7.4.6). Catalysed by nucleoside-diphosphate kinase: B1H19_14995.
(5) New starting compound: CDP => dCDP. dCDP + Thioredoxin disulfide + H2O <=> Thioredoxin + CDP (R02024, EC 1.17.4.1). Catalysed by ribonucleoside-diphosphate reductase alpha chain: B1H19_27005, B1H19_29650; ribonucleoside-diphosphate reductase beta chain: B1H19_27000.
(6) dCDP <=> dCTP. ATP + dCDP <=> ADP + dCTP (R02326, EC 2.7.4.6). Catalysed by nucleoside-diphosphate kinase: B1H19_14995.
(7) New starting compound: UDP => dUDP. Reaction R02018 (B1H19_27005, B1H19_29650, B1H19_27000), as in step 1 of module M00938.
(8) dUDP <=> dUTP. Reaction R02331 (B1H19_14995), as in step 2 of module M00938.

De novo pyrimidine biosynthesis, glutamine (+ PRPP) => UMP (module M00051, partly present)
(1) L-Glutamine => Carbamoyl phosphate. 2 ATP + L-Glutamine + HCO3- + H2O <=> 2 ADP + Orthophosphate + L-Glutamate + Carbamoyl phosphate (R00575, EC 6.3.5.5). Catalysed by carbamoyl-phosphate synthase large subunit: carB (B1H19_09380); carbamoyl-phosphate synthase small subunit: B1H19_09385.
(2) Carbamoyl phosphate => N-Carbamoyl-L-aspartate. Carbamoyl phosphate + L-Aspartate <=> Orthophosphate + N-Carbamoyl-L-aspartate (R01397, EC 2.1.3.2). Catalysed by aspartate carbamoyltransferase catalytic subunit: B1H19_09400.
(3) N-Carbamoyl-L-aspartate <=> (S)-Dihydroorotate. (S)-Dihydroorotate + H2O <=> N-Carbamoyl-L-aspartate (R01993, EC 3.5.2.3). Catalysed by dihydroorotase: B1H19_09395.
(4) (S)-Dihydroorotate <=> Orotate. (S)-Dihydroorotate + Quinone <=> Orotate + Hydroquinone (R01868, EC 1.3.5.2). Catalysed by dihydroorotate dehydrogenase: B1H19_09375.
(5) Orotate + 5-Phospho-alpha-D-ribose 1-diphosphate <=> Orotidine 5'-phosphate. Orotidine 5'-phosphate + Diphosphate <=> Orotate + 5-Phospho-alpha-D-ribose 1-diphosphate (R01870, EC 2.4.2.10). Catalysed by orotate phosphoribosyltransferase: B1H19_20205, B1H19_30960.
(6) Orotidine 5'-phosphate => UMP. Orotidine 5'-phosphate <=> UMP + CO2 (R00965, EC 4.1.1.23). Catalysed by orotidine-5'-phosphate decarboxylase: B1H19_09370.

Pyrimidine degradation, uracil => beta-alanine, thymine => 3-aminoisobutanoate (module M00046, partly present)
(1) Uracil <=> 5,6-Dihydrouracil. Reaction R00978 or R00977. No gene is listed for this step.
(2) 5,6-Dihydrouracil <=> 3-Ureidopropionate. 5,6-Dihydrouracil + H2O <=> 3-Ureidopropionate (R02269, EC 3.5.2.2). Catalysed by dihydropyrimidinase: B1H19_32225.
(3) 3-Ureidopropionate => beta-Alanine. 3-Ureidopropionate + H2O <=> beta-Alanine + CO2 + Ammonia (R00905, EC 3.5.1.6). Catalysed by beta-ureidopropionase: B1H19_32210; beta-ureidopropionase / N-carbamoyl-L-amino-acid hydrolase: B1H19_16985.
(4) New starting compound: Thymine <=> (R)-5,6-Dihydrothymine. Reaction R01415 or R11026. No gene is listed for this step.
(5) (R)-5,6-Dihydrothymine <=> (R)-3-Ureidoisobutyrate. (R)-5,6-Dihydrothymine + H2O <=> (R)-3-Ureidoisobutyrate (R03055, EC 3.5.2.2). Catalysed by dihydropyrimidinase: B1H19_32225.
(6) (R)-3-Ureidoisobutyrate => (R)-3-Amino-2-methylpropanoate. (R)-3-Ureidoisobutyrate + H2O <=> (R)-3-Amino-2-methylpropanoate + CO2 + Ammonia (R04666, EC 3.5.1.6). Catalysed by beta-ureidopropionase: B1H19_32210; beta-ureidopropionase / N-carbamoyl-L-amino-acid hydrolase: B1H19_16985.

Further reactions
- 3-Oxopropanoate => 3-Hydroxypropanoate. 3-Hydroxypropanoate + NADP+ <=> 3-Oxopropanoate + NADPH + H+ (R09289, EC 1.1.1.-). Catalysed by 3-hydroxypropanoate dehydrogenase: B1H19_26260.
- Uracil => UMP. UMP + Diphosphate <=> Uracil + 5-Phospho-alpha-D-ribose 1-diphosphate (R00966, EC 2.4.2.9). Catalysed by uracil phosphoribosyltransferase: B1H19_22325; pyrimidine operon attenuation protein / uracil phosphoribosyltransferase: B1H19_09405.
- UMP => Uridine. UMP + H2O <=> Uridine + Orthophosphate (R00963, EC 3.1.3.5). Catalysed by 5'-nucleotidase: B1H19_24150, B1H19_09805; 5'-nucleotidase: B1H19_15895.
- Uridine => UMP. ATP + Uridine <=> ADP + UMP (R00964, EC 2.7.1.48). Catalysed by uridine kinase: B1H19_25700.
- Uridine => UMP. UTP + Uridine <=> UDP + UMP (R00967). Catalysed by uridine kinase: B1H19_25700.
- Uridine => UMP. GTP + Uridine <=> GDP + UMP (R00968, EC 2.7.1.48). Catalysed by uridine kinase: B1H19_25700.
- Uridine => UMP. ITP + Uridine <=> IDP + UMP (R00970). Catalysed by uridine kinase: B1H19_25700.
- Uridine => Uracil. Uridine + H2O <=> Uracil + D-Ribose (R01080, EC 3.2.2.3). Catalysed by inosine/uridine nucleosidase: rihB (B1H19_06985).
- Uridine => UMP. dGTP + Uridine <=> dGDP + UMP (R01880). Catalysed by uridine kinase: B1H19_25700.
- Uridine => UMP. dTTP + Uridine <=> dTDP + UMP (R02097). Catalysed by uridine kinase: B1H19_25700.
- Uridine => UMP. dCTP + Uridine <=> dCDP + UMP (R02327). Catalysed by uridine kinase: B1H19_25700.
- Uridine => UMP. dUTP + Uridine <=> dUDP + UMP (R02332). Catalysed by uridine kinase: B1H19_25700.
- dUMP => dUDP. ATP + dUMP <=> ADP + dUDP (R02098, EC 2.7.4.9). Catalysed by dTMP kinase: B1H19_19100, B1H19_23120.
- dUMP => Deoxyuridine. dUMP + H2O <=> Deoxyuridine + Orthophosphate (R02102, EC 3.1.3.5). Catalysed by 5'-nucleotidase: B1H19_24150, B1H19_09805; 5'-nucleotidase: B1H19_15895.
- Deoxyuridine => dUMP. ATP + Deoxyuridine <=> ADP + dUMP (R02099, EC 2.7.1.21). Catalysed by thymidine kinase: B1H19_29835.
- Deoxyuridine <=> Uracil. Deoxyuridine + Orthophosphate <=> Uracil + 2-Deoxy-D-ribose 1-phosphate (R02484, EC 2.4.2.4). Catalysed by thymidine phosphorylase: B1H19_25625.
- dTMP => Thymidine. dTMP + H2O <=> Thymidine + Orthophosphate (R01569, EC 3.1.3.5). Catalysed by 5'-nucleotidase: B1H19_24150, B1H19_09805; 5'-nucleotidase: B1H19_15895.
- Thymidine => dTMP. ATP + Thymidine <=> ADP + dTMP (R01567, EC 2.7.1.21). Catalysed by thymidine kinase: B1H19_29835.
- Thymidine <=> Thymine + 2-Deoxy-D-ribose 1-phosphate. Thymidine + Orthophosphate <=> Thymine + 2-Deoxy-D-ribose 1-phosphate (R01570, EC 2.4.2.4). Catalysed by thymidine phosphorylase: B1H19_25625.
- dTTP => dTMP. dTTP + H2O <=> dTMP + Diphosphate (R11323, EC 3.6.1.-). Catalysed by nucleoside triphosphate pyrophosphatase: B1H19_25810.
- UTP => UMP. UTP + H2O <=> UMP + Diphosphate (R00662, EC 3.6.1.-). Catalysed by nucleoside triphosphate pyrophosphatase: B1H19_25810.
- CTP => CMP. CTP + H2O <=> CMP + Diphosphate (R00515, EC 3.6.1.-). Catalysed by nucleoside triphosphate pyrophosphatase: B1H19_25810.
- Cytosine => Uracil. Cytosine + H2O <=> Uracil + Ammonia (R00974, EC 3.5.4.1). Catalysed by cytosine/creatinine deaminase: B1H19_18695.
- Cytidine => CMP. ATP + Cytidine <=> ADP + CMP (R00513, EC 2.7.1.48). Catalysed by uridine kinase: B1H19_25700.
- CMP => Cytidine. CMP + H2O <=> Cytidine + Orthophosphate (R00511, EC 3.1.3.5). Catalysed by 5'-nucleotidase: B1H19_24150, B1H19_09805; 5'-nucleotidase: B1H19_15895.
- Cytidine => CMP. UTP + Cytidine <=> UDP + CMP (R00516). Catalysed by uridine kinase: B1H19_25700.
- CMP <=> CDP. ATP + CMP <=> ADP + CDP (R00512, EC 2.7.4.25). Catalysed by CMP/dCMP kinase: B1H19_10820.
- dCMP => Deoxycytidine. dCMP + H2O <=> Deoxycytidine + Orthophosphate (R01664, EC 3.1.3.5). Catalysed by 5'-nucleotidase: B1H19_24150, B1H19_09805; 5'-nucleotidase: B1H19_15895.
- dCMP <=> dCDP. ATP + dCMP <=> ADP + dCDP (R01665, EC 2.7.4.25). Catalysed by CMP/dCMP kinase: B1H19_10820.
- 2'-Deoxy-5-hydroxymethylcytidine-5'-diphosphate => 2'-Deoxy-5-hydroxymethylcytidine-5'-triphosphate. 2'-Deoxy-5-hydroxymethylcytidine-5'-diphosphate + ATP <=> 2'-Deoxy-5-hydroxymethylcytidine-5'-triphosphate + ADP (R00139, EC 2.7.4.6). Catalysed by nucleoside-diphosphate kinase: B1H19_14995.
- Deoxycytidine => Deoxyuridine. Deoxycytidine + H2O <=> Deoxyuridine + Ammonia (R02485, EC 3.5.4.5). Catalysed by cytidine deaminase: B1H19_25620.
- dCTP => dUTP. dCTP + H2O <=> dUTP + Ammonia (R02325, EC 3.5.4.13). Catalysed by dCTP deaminase: B1H19_20350.
- Cytidine => CMP. GTP + Cytidine <=> GDP + CMP (R00517, EC 2.7.1.48). Catalysed by uridine kinase: B1H19_25700.
- Cytidine => CMP. dATP + Cytidine <=> dADP + CMP (R01548). Catalysed by uridine kinase: B1H19_25700.
- Cytidine => Uridine. Cytidine + H2O <=> Uridine + Ammonia (R01878, EC 3.5.4.5). Catalysed by cytidine deaminase: B1H19_25620.
- Cytidine => CMP. dGTP + Cytidine <=> dGDP + CMP (R02091). Catalysed by uridine kinase: B1H19_25700.
- Cytidine => CMP. dCTP + Cytidine <=> dCDP + CMP (R02371). Catalysed by uridine kinase: B1H19_25700.
- Cytidine => CMP. dUTP + Cytidine <=> dUDP + CMP (R02372). Catalysed by uridine kinase: B1H19_25700.
- 5-Methylcytosine => Thymine. 5-Methylcytosine + H2O <=> Thymine + Ammonia (R01411, EC 3.5.4.1). Catalysed by cytosine/creatinine deaminase: B1H19_18695.

Modules complete in this genome
- Pyrimidine ribonucleotide biosynthesis, UMP => UDP/UTP,CDP/CTP (M00052)
- Deoxyribonucleotide biosynthesis, ADP/GDP/CDP/UDP => dATP/dGTP/dCTP/dUTP (M00053)
- Pyrimidine deoxyribonucleotide biosynthesis, UDP => dTTP (M00938)
